Nitrogen metabolism - Pectobacterium sinaloense
KEGG pathway psia00910
Organism: Pectobacterium sinaloense (Prokaryotes > Bacteria > Enterobacteria > Pectobacterium)
The steps and any description are KEGG's general ones. This genome's genes are matched to them by orthology.
Only part of this genome's gene assignments is listed here.
Class: Metabolism > Energy metabolism

[Dissimilatory nitrate reduction, nitrate => ammonia (module M00530, complete in this genome)]
Step 1: Nitrate => Nitrite. Nitrite + Acceptor + H2O <=> Nitrate + Reduced acceptor (R00798, EC 1.7.99.-). Catalysed by nitrate reductase gamma subunit: narI (ACSJGL_07695); nitrate reductase (cytochrome): napA (ACSJGL_06335). Alternatively: Nitrate + Hydroquinone <=> Nitrite + Quinone + H2O (R09497, EC 1.7.5.1). Catalysed by nitrate reductase gamma subunit: narI. Alternatively: 2 Ferrocytochrome + Nitrate <=> 2 Ferricytochrome + Nitrite + H2O (R03071, EC 1.9.6.1). Catalysed by nitrate reductase (cytochrome): napA.
Step 2: Nitrite => Ammonia. Ammonia + 3 NAD+ + 2 H2O <=> Nitrite + 3 NADH + 3 H+ (R00787, EC 1.7.1.4). Catalysed by nitrite reductase [NAD(P)H]: nirB (ACSJGL_04705). Alternatively: Ammonia + 2 H2O + 6 Ferricytochrome c <=> Nitrite + 6 Ferrocytochrome c + 6 H+ (R05712, EC 1.7.2.2). Catalysed by nitrite reductase (cytochrome c-552): nrfA (ACSJGL_06235).

[Further reactions]
Nitrite => Ammonia. Ammonia + 3 NADP+ + 2 H2O <=> Nitrite + 3 NADPH + 3 H+ (R00789, EC 1.7.1.4). Catalysed by nitrite reductase [NAD(P)H]: nirB.
Ammonia => L-Glutamine. ATP + L-Glutamate + Ammonia <=> ADP + Orthophosphate + L-Glutamine (R00253, EC 6.3.1.2). Catalysed by glutamine synthetase: glnA (ACSJGL_18100).
L-Glutamate <=> Ammonia. L-Glutamate + NADP+ + H2O <=> 2-Oxoglutarate + Ammonia + NADPH + H+ (R00248, EC 1.4.1.13, 1.4.1.4). Catalysed by glutamate dehydrogenase (NADP+): gdhA (ACSJGL_17995); glutamate synthase (NADPH) large chain: gltB (ACSJGL_16365).
L-Glutamine => L-Glutamate. 2 L-Glutamate + NADP+ <=> L-Glutamine + 2-Oxoglutarate + NADPH + H+ (R00114, EC 1.4.1.13). Catalysed by glutamate synthase (NADPH) large chain: gltB.
Hydroxylamine => Ammonia. Ammonia + NAD+ + H2O <=> Hydroxylamine + NADH + H+ (R00143, EC 1.7.99.1). Catalysed by hydroxylamine reductase: hcp (ACSJGL_10135).

[Other genes on the map]
ntrB (ACSJGL_04695): nitrate/nitrite transport system permease protein [K15577]

[Modules complete in this genome]
Assimilatory nitrate reduction, nitrate => ammonia (M00531)
Dissimilatory nitrate reduction, nitrate => ammonia (M00530)
